Phosphatidylinositol phosphate biosynthesis in Amycolatopsis albispora

Class: Phospholipid metabolism. Proteins placed by automatic annotation (unreviewed entries).

Member. Genes: A4R43_04180 (A0A344L1A0)
  1,2-di-(9Z-octadecenoyl)-sn-glycero-3-cytidine-5'-diphosphate + 1D-myo-inositol 3-phosphate = 1,2-di-(9Z-octadecenoyl)-sn-glycero-3-phospho-(1D-myo-inositol-3-phosphate) + CMP + H(+) [RHEA:61216]
  a CDP-1,2-diacyl-sn-glycerol + 1D-myo-inositol 3-phosphate = a 1,2-diacyl-sn-glycero-3-phospho-(1D-myo-inositol-3-phosphate) + CMP + H(+) [RHEA:60504]
